Gut microbiome atlas model msp_2011: Starch and sucrose metabolism
Organism: unclassified Bacteroidales (metagenomic species pangenome msp_2011)
9 reactions.
The model file names no subsystems; reactions are grouped by the subsystem or pathway that their identifiers have in BiGG, VMH, KEGG or MetaCyc, so a group may be only a fragment of its pathway.

1. beta-D-Glucoside glucohydrolase, EC 3.2.1.21
   H2O + CELB -> 2 beta-D-Glucose  (cytosol)

2. 1,4-beta-D-Glucan glucohydrolase, EC 3.2.1.74, 3.2.1.21
   H2O + CELB -> 2 D-Glucose  (cytosol)

3. beta-D-Glucose 1-phosphate 1,6-phosphomutase, EC 5.4.2.6
   beta-D-Glucose 1-phosphate <-> beta-D-Glucose 6-phosphate  (cytosol)

4. Sucrose 6-phosphate fructohydrolase, EC 3.2.1.26
   H2O + 6-Phosphosucrose -> D-glucose-6-phosphate + D-Fructose  (cytosol)

5. 1,4-alpha-D-Glucan:orthophosphate alpha-D-glucosyltransferase, EC 2.4.1.1
   Phosphate + H+ + Starch <-> Glucose-1-phosphate + Amylose  (cytosol)

6. ATP:alpha-D-glucose-1-phosphate adenyltransferase, EC 2.7.7.27
   ATP + Glucose-1-phosphate <-> PPi + ADPglucose  (cytosol)

7. D-Glucoside glucohydrolase, EC 3.2.1.21
   H2O + D-Glucoside -> D-Glucose + ROH  (cytosol)

8. 1,4-alpha-D-Glucan maltohydrolase, EC 3.2.1.2
   Starch -> 4 D-Glucose + Maltose  (cytosol)

9. alpha-D-Glucoside glucohydrolase, EC 3.2.1.20
   H2O + Maltose -> 2 D-Glucose  (cytosol)